L-isoleucine biosynthesis in Dolosicoccus paucivorans

Class: Amino-acid biosynthesis. Proteins placed by automatic annotation (unreviewed entries).

Sub-pathway: L-isoleucine from 2-oxobutanoate
Step 1 of 4: acetolactate synthase (EC 2.2.1.6). Genes: CJ205_04650 (A0A1G8PCZ5), ilvB (CJ205_04645, A0A2N6SMS3)
  2 pyruvate + H(+) = (2S)-2-acetolactate + CO2 [RHEA:25249]
Step 2 of 4: ketol-acid reductoisomerase (NADP(+)) (EC 1.1.1.86); ketol-acid reductoisomerase [NAD(P)(+)] (EC 1.1.1.383). Genes: ilvC (CJ205_04655, A0A2N6SMP0)
  (2R)-2,3-dihydroxy-3-methylbutanoate + NADP(+) = (2S)-2-acetolactate + NADPH + H(+) [RHEA:22068]
  (2R,3R)-2,3-dihydroxy-3-methylpentanoate + NADP(+) = (S)-2-ethyl-2-hydroxy-3-oxobutanoate + NADPH + H(+) [RHEA:13493]
Step 3 of 4: dihydroxy-acid dehydratase (EC 4.2.1.9). Genes: ilvD (CJ205_04635, A0A2N6SMP6)
  (2R,3R)-2,3-dihydroxy-3-methylpentanoate = (S)-3-methyl-2-oxopentanoate + H2O [RHEA:27694]
  (2R)-2,3-dihydroxy-3-methylbutanoate = 3-methyl-2-oxobutanoate + H2O [RHEA:24809]
Step 4 of 4: branched-chain-amino-acid transaminase (EC 2.6.1.42). Genes: CJ205_06435 (A0A1G8IPF8)
  L-isoleucine + 2-oxoglutarate = (S)-3-methyl-2-oxopentanoate + L-glutamate [RHEA:24801]
  L-valine + 2-oxoglutarate = 3-methyl-2-oxobutanoate + L-glutamate [RHEA:24813]
  L-leucine + 2-oxoglutarate = 4-methyl-2-oxopentanoate + L-glutamate [RHEA:18321]
